One subsystem of EMBL GEMs Anaerosphaera aminiphila DSM 21120, a genome-scale metabolic model of Anaerosphaera aminiphila DSM 21120: 93 reactions and 34 genes.
The model file names no subsystems; reactions are grouped by the subsystem or pathway that their identifiers have in BiGG, VMH, KEGG or MetaCyc, so a group may be only a fragment of its pathway.

reaction | equation | compartment | EC | gene rule | PMID
2',3'-cyclic-nucleotide phosphodiesterase (UMP) (periplasm) | 2',3'-Cyclic UMP + H2O -> 3'-UMP + H+ | periplasm | 3.1.4.16 | WP_073183345.1 | -
3'-nucleotidase (UMP) (periplasm) | 3'-UMP + H2O -> Phosphate + Uridine | periplasm | 3.1.3.6 | WP_073183345.1 | -
2',3'-cyclic-nucleotide phosphodiesterase (CMP) (periplasm) | 2',3'-Cyclic CMP + H2O -> 3'-cmp + H+ | periplasm | 3.1.4.16 | WP_073183345.1 | -
3'-nucleotidase (CMP) (periplasm) | 3'-cmp + H2O -> Cytidine + Phosphate | periplasm | 3.1.3.6 | WP_073183345.1 | -
2',3'-cyclic-nucleotide phosphodiesterase (AMP) (periplasm) | 2',3'-Cyclic AMP + H2O -> 3'-AMP + H+ | periplasm | 3.1.4.16 | WP_073183345.1 | -
3'-nucleotidase (AMP) (periplasm) | 3'-AMP + H2O -> Adenosine + Phosphate | periplasm | 3.1.3.6 | WP_073183345.1 | -
2',3'-cyclic-nucleotide phosphodiesterase (GMP) (periplasm) | 2',3'-Cyclic GMP + H2O -> 3'-GMP + H+ | periplasm | 3.1.4.16 | WP_073183345.1 | -
3'-nucleotidase (GMP) (periplasm) | 3'-GMP + H2O -> Guanosine + Phosphate | periplasm | 3.1.3.6 | WP_073183345.1 | -
Adenylate kinase | AMP + ATP <-> 2 ADP | cytosol | 2.7.4.3 | WP_073183771.1 | -
Adentylate kinase (GTP) | AMP + GTP <-> ADP + GDP | cytosol | 2.7.4.4 | - | -
ATP amine hydrolysis (spontaneous) | ATP + H+ + H2O -> ITP + Ammonium | cytosol | 3.5.4.18 | none (spontaneous) | -
Adentylate kinase (ITP) | AMP + ITP <-> ADP + IDP | cytosol | - | - | -
Nucleoside-triphosphatase (ITP) | H2O + ITP -> H+ + IDP + Phosphate | cytosol | 3.6.1.5 | WP_073184931.1 | -
Nucleoside triphosphate pyrophosphorylase (itp) | H2O + ITP -> H+ + IMP + Diphosphate | cytosol | 3.6.1.8 | WP_073183948.1 or WP_073184174.1 | -
5'-nucleotidase (IMP) | H2O + IMP -> Inosine + Phosphate | cytosol | 3.1.3.5 | WP_073184753.1 | -
Purine-nucleoside phosphorylase (Inosine) | Inosine + Phosphate <-> Hypoxanthine + Alpha-D-Ribose 1-phosphate | cytosol | 2.4.2.15 | WP_073182955.1 | -
Hypoxanthine dehydrogenase | H2O + Hypoxanthine + NAD+ -> H+ + NADH + Xanthine | cytosol | 1.17.1.4 | WP_073184534.1 or WP_073185436.1 or WP_073185457.1 | -
Purine-nucleoside phosphorylase (Xanthosine) | Phosphate + Xanthosine <-> Alpha-D-Ribose 1-phosphate + Xanthine | cytosol | 2.4.2.1 | WP_073182955.1 | -
Purine-nucleoside phosphorylase (Adenosine) | Adenosine + Phosphate <-> Adenine + Alpha-D-Ribose 1-phosphate | cytosol | 2.4.2.1 | WP_073182955.1 | -
Adenine phosphoribosyltransferase | Adenine + 5-Phospho-alpha-D-ribose 1-diphosphate -> AMP + Diphosphate | cytosol | 2.4.2.8 | WP_073184489.1 | -
Purine-nucleoside phosphorylase (Deoxyadenosine) | Deoxyadenosine + Phosphate <-> 2-Deoxy-D-ribose 1-phosphate + Adenine | cytosol | 2.4.2.1 | WP_073182955.1 | -
Deoxyuridine phosphorylase | Deoxyuridine + Phosphate <-> 2-Deoxy-D-ribose 1-phosphate + Uracil | cytosol | 2.4.2.4 | WP_073182953.1 or WP_073182955.1 | -
Purine-nucleoside phosphorylase (Deoxyguanosine) | Deoxyguanosine + Phosphate <-> 2-Deoxy-D-ribose 1-phosphate + Guanine | cytosol | 2.4.2.4 | WP_073182955.1 | -
Purine-nucleoside phosphorylase (Deoxyinosine) | Deoxyinosine + Phosphate <-> 2-Deoxy-D-ribose 1-phosphate + Hypoxanthine | cytosol | 2.4.2.4 | WP_073182955.1 | -
Thymidine phosphorylase | Phosphate + Thymidine <-> 2-Deoxy-D-ribose 1-phosphate + Thymine | cytosol | 2.4.2.4 | WP_073182953.1 | -
Hypoxanthine phosphoribosyltransferase (Hypoxanthine) | Hypoxanthine + 5-Phospho-alpha-D-ribose 1-diphosphate -> IMP + Diphosphate | cytosol | 2.4.2.8 | WP_073183937.1 | -
Guanine phosphoribosyltransferase | Guanine + 5-Phospho-alpha-D-ribose 1-diphosphate -> GMP + Diphosphate | cytosol | 2.4.2.8 | WP_073183937.1 or WP_073184489.1 | -
Guanylate kinase (GMP:ATP) | ATP + GMP <-> ADP + GDP | cytosol | 2.7.4.8 | WP_073184913.1 | -
5'-nucleotidase (GMP) | GMP + H2O -> Guanosine + Phosphate | cytosol | 3.1.3.5 | WP_073184753.1 or WP_073185391.1 | -
Purine-nucleoside phosphorylase (Guanosine) | Guanosine + Phosphate <-> Guanine + Alpha-D-Ribose 1-phosphate | cytosol | 2.4.2.15 | WP_073182955.1 | -
Pyrimidine-nucleoside phosphorylase (uracil) | Phosphate + Uridine <-> Alpha-D-Ribose 1-phosphate + Uracil | cytosol | 2.4.2.3 | WP_073182953.1 or WP_073185115.1 | -
Uracil phosphoribosyltransferase | 5-Phospho-alpha-D-ribose 1-diphosphate + Uracil -> Diphosphate + UMP | cytosol | 2.4.2.9 | WP_073185784.1 | -
5'-nucleotidase (UMP) | H2O + UMP -> Phosphate + Uridine | cytosol | 3.1.3.5 | WP_073184753.1 or WP_073185391.1 | -
Uridine kinase  ATPUridine | ATP + Uridine -> ADP + H+ + UMP | cytosol | 2.7.1.48 | WP_073182631.1 | -
UMP kinase | ATP + UMP <-> ADP + UDP | cytosol | 2.7.4.4 | WP_073182803.1 or WP_073182940.1 | -
Uridine kinase (GTP:Uridine) | GTP + Uridine -> GDP + H+ + UMP | cytosol | 2.7.1.48 | WP_073182631.1 | -
Xanthine dehydrogenase | H2O + NAD+ + Xanthine -> H+ + NADH + Urate | cytosol | 1.17.1.4 | WP_073184534.1 or WP_073185436.1 or WP_073185457.1 | -
Xanthine phosphoribosyltransferase | 5-Phospho-alpha-D-ribose 1-diphosphate + Xanthine -> Diphosphate + Xanthosine 5'-phosphate | cytosol | 2.4.2.8 | WP_073185143.1 | -
5'-nucleotidase (XMP) | H2O + Xanthosine 5'-phosphate -> Phosphate + Xanthosine | cytosol | 3.1.3.5 | WP_073184753.1 or WP_073185391.1 | -
CMP nucleosidase | CMP + H2O -> Cytosine + Alpha-D-Ribose 5-phosphate | cytosol | 3.2.2.10 | - | -
Cytosine deaminase | Cytosine + H+ + H2O -> Ammonium + Uracil | cytosol | 3.5.4.1 | WP_073184804.1 | -
Cytidylate kinase (CMP) | ATP + CMP <-> ADP + CDP | cytosol | 2.7.4.25 | WP_073182940.1 | -
Ribonucleoside-diphosphate reductase (CDP) | CDP + Reduced thioredoxin -> DCDP + H2O + Oxidized thioredoxin | cytosol | 1.17.4.1 | WP_073183815.1 and WP_073183817.1 | -
Cytidylate kinase (dCMP) | ATP + DCMP <-> ADP + DCDP | cytosol | 2.7.4.25 | WP_073182940.1 | -
GTP amine hydrolysis (spontaneous) | GTP + H+ + H2O -> Ammonium + XTP | cytosol | - | none (spontaneous) | -
Nucleoside triphosphate pyrophosphorylase (xtp) | H2O + XTP -> H+ + Diphosphate + Xanthosine 5'-phosphate | cytosol | 3.6.1.66 | WP_073184174.1 | -
Nicotinate-nucleotide adenylyltransferase | ATP + H+ + Nicotinate D-ribonucleotide <-> Deamino-NAD+ + Diphosphate | cytosol | 2.7.7.18 | WP_073182889.1 | -
5'-nucleotidase (CMP) | CMP + H2O -> Cytidine + Phosphate | cytosol | 3.1.3.91 | WP_073184753.1 or WP_073185391.1 | -
Cytidine deaminase | Cytidine + H+ + H2O -> Ammonium + Uridine | cytosol | 3.5.4.5 | WP_073184207.1 | -
ATP:cytidine 5'-phosphotransferase | ATP + Cytidine -> ADP + CMP + H+ | cytosol | 2.7.1.48 | WP_073182631.1 | -
Cytidine kinase (GTP) | Cytidine + GTP -> CMP + GDP + H+ | cytosol | 2.7.1.48 | WP_073182631.1 | -
5'-nucleotidase (AMP) | AMP + H2O -> Adenosine + Phosphate | cytosol | 3.1.3.5 | WP_073184753.1 or WP_073185391.1 | -
Adenosine deaminase | Adenosine + H+ + H2O -> Inosine + Ammonium | cytosol | 3.5.4.4 | WP_073183179.1 | -
Nucleoside-triphosphatase (GTP) | GTP + H2O -> GDP + H+ + Phosphate | cytosol | 3.6.5.6 | WP_073184174.1 or WP_073184931.1 | -
Nucleoside-triphosphatase (CTP) | CTP + H2O -> CDP + H+ + Phosphate | cytosol | 3.6.1.5 | WP_073184174.1 or WP_073184931.1 | -
Nucleoside triphosphate pyrophosphorylase (gtp) | GTP + H2O -> GMP + H+ + Diphosphate | cytosol | 3.6.1.8 | WP_073183948.1 | -
Nucleoside triphosphate pyrophosphorylase (ctp) | CTP + H2O -> CMP + H+ + Diphosphate | cytosol | 3.6.1.8 | WP_073183948.1 | -
Nucleoside triphosphate pyrophosphorylase (atp) | ATP + H2O -> AMP + H+ + Diphosphate | cytosol | 3.6.1.8 | WP_073183948.1 | -
Pyruvate kinase(2) | H+ + Phosphoenolpyruvate + UDP -> Pyruvate + UTP | cytosol | 2.7.1.40 | - | -
Nucleoside triphosphate pyrophosphorylase (utp) | H2O + UTP -> H+ + Diphosphate + UMP | cytosol | 3.6.1.8 | WP_073183948.1 | -
Ribonucleoside triphosphate reductase  UTP | Reduced thioredoxin + UTP -> DUTP + H2O + Oxidized thioredoxin | cytosol | 1.17.4.2 | WP_073184264.1 | -
DUTP diphosphatase | DUTP + H2O -> DUMP + H+ + Diphosphate | cytosol | 3.6.1.23 | WP_073182779.1 | -
5'-nucleotidase (dUMP) | DUMP + H2O -> Deoxyuridine + Phosphate | cytosol | 3.1.3.89 | WP_073184753.1 or WP_073185391.1 | -
Deoxyuridine kinase (ATP:Deoxyuridine) | ATP + Deoxyuridine -> ADP + DUMP + H+ | cytosol | 2.7.1.21 | WP_073185465.1 | -
Thymidylate synthase | DUMP + 5,10-Methylenetetrahydrofolate -> 7,8-Dihydrofolate + DTMP | cytosol | 2.1.1.45 | WP_073185123.1 | -
DTMP kinase | ATP + DTMP <-> ADP + DTDP | cytosol | 2.7.4.9 | WP_073184405.1 | -
Nucleoside-diphosphate kinase (ATP:dTDP) | ATP + DTDP <-> ADP + DTTP | cytosol | 2.7.4.6 | - | -
Nucleoside triphosphate pyrophosphorylase (dttp) | DTTP + H2O -> DTMP + H+ + Diphosphate | cytosol | 3.6.1.19 | WP_073183948.1 | -
5'-nucleotidase (dTMP) | DTMP + H2O -> Phosphate + Thymidine | cytosol | 3.1.3.89 | WP_073184753.1 or WP_073185391.1 | -
Thymidine kinase (ATP:thymidine) | ATP + Thymidine -> ADP + DTMP + H+ | cytosol | 2.7.1.21 | WP_073185465.1 | -
Uridylate kinase (dUMP) | ATP + DUMP <-> ADP + DUDP | cytosol | 2.7.4.9 | WP_073182803.1 or WP_073182940.1 or WP_073184405.1 | -
Ribonucleoside-diphosphate reductase (ADP) | ADP + Reduced thioredoxin -> DADP + H2O + Oxidized thioredoxin | cytosol | 1.17.4.1 | WP_073183815.1 and WP_073183817.1 | -
Deoxyadenylate kinase | ATP + DAMP <-> ADP + DADP | cytosol | 2.7.4.3 | WP_073183771.1 or WP_073184436.1 | -
Ribonucleoside-diphosphate reductase (GDP) | GDP + Reduced thioredoxin -> DGDP + H2O + Oxidized thioredoxin | cytosol | 1.17.4.1 | WP_073183815.1 and WP_073183817.1 | -
Deoxyguanylate kinase (dGMP:ATP) | ATP + DGMP <-> ADP + DGDP | cytosol | 2.7.4.8 | WP_073184913.1 | -
Nucleoside-diphosphate kinase (ATP:dGDP) | ATP + DGDP <-> ADP + DGTP | cytosol | 2.7.4.6 | - | -
Nucleoside triphosphate pyrophosphorylase (dgtp) | DGTP + H2O -> DGMP + H+ + Diphosphate | cytosol | 3.6.1.19 | WP_073183948.1 | -
5'-nucleotidase (dGMP) | DGMP + H2O -> Deoxyguanosine + Phosphate | cytosol | 3.1.3.89 | WP_073184753.1 or WP_073185391.1 | -
Nucleoside triphosphate tripolyhydrolase | DGTP + H2O -> Deoxyguanosine + Inorganic triphosphate | cytosol | 3.1.5.1 | WP_073184318.1 | -
Ribonucleoside-diphosphate reductase (UDP) | Reduced thioredoxin + UDP -> DUDP + H2O + Oxidized thioredoxin | cytosol | 1.17.4.1 | WP_073183815.1 and WP_073183817.1 | -
Ribonucleoside-diphosphate reductase (UDP) (glutaredoxin) | Glutaredoxin (reduced) + UDP -> DUDP + Glutaredoxin (oxidized) + H2O | cytosol | - | - | -
Ribonucleoside triphosphate reductase  ATP | ATP + Reduced thioredoxin -> DATP + H2O + Oxidized thioredoxin | cytosol | 1.17.4.2 | WP_073184264.1 | -
DATP amine hydrolysis (spontaneous) | DATP + H+ + H2O -> DITP + Ammonium | cytosol | - | none (spontaneous) | -
Nucleoside triphosphate pyrophosphorylase (ditp) | DITP + H2O -> DIMP + H+ + Diphosphate | cytosol | 3.6.1.66 | WP_073183948.1 or WP_073184174.1 | -
5'-nucleotidase (dIMP) | DIMP + H2O -> Deoxyinosine + Phosphate | cytosol | - | WP_073184753.1 | -
Nucleoside triphosphate pyrophosphorylase (datp) | DATP + H2O -> DAMP + H+ + Diphosphate | cytosol | 3.6.1.19 | WP_073183948.1 | -
5'-nucleotidase (dAMP) | DAMP + H2O -> Deoxyadenosine + Phosphate | cytosol | 3.1.3.89 | WP_073184753.1 or WP_073185391.1 | -
Deoxyadenosine deaminase | Deoxyadenosine + H+ + H2O -> Deoxyinosine + Ammonium | cytosol | 3.5.4.4 | WP_073183179.1 | -
Ribonucleoside triphosphate reductase  GTP | GTP + Reduced thioredoxin -> DGTP + H2O + Oxidized thioredoxin | cytosol | 1.17.4.2 | WP_073184264.1 | -
Ribonucleoside triphosphate reductase  CTP | CTP + Reduced thioredoxin -> DCTP + H2O + Oxidized thioredoxin | cytosol | 1.17.4.2 | WP_073184264.1 | -
Nucleoside triphosphate pyrophosphorylase (dctp) | DCTP + H2O -> DCMP + H+ + Diphosphate | cytosol | 3.6.1.65 | WP_073183948.1 | -
5'-nucleotidase (dCMP) | DCMP + H2O -> Deoxycytidine + Phosphate | cytosol | 3.1.3.89 | WP_073184753.1 or WP_073185391.1 | -
Deoxycytidine deaminase | Deoxycytidine + H+ + H2O -> Deoxyuridine + Ammonium | cytosol | 3.5.4.5 | WP_073184207.1 | -

Subsystem: Nucleotide Salvage Pathway